A KEGG organism pathway
Organism: Bacteroides thetaiotaomicron VPI-5482 (Prokaryotes > Bacteria > Bacteroidota > Bacteroides)
The steps and any description are KEGG's general ones. This genome's genes are matched to them by orthology.

[Genes]
- BT_0252: transcription-repair coupling factor [K03723; EC 5.6.2.4]
- BT_0578: excinuclease ABC subunit A [K03701]
- BT_1739: excinuclease ABC subunit A [K03701]
- BT_0570: excinuclease ABC subunit B [K03702]
- BT_3266: excinuclease ABC subunit C [K03703]
- BT_0657: ATP-dependent DNA helicase [K03657; EC 5.6.2.4]
- BT_1890: ATP-dependent DNA helicase replicase [K03657; EC 5.6.2.4]
- BT_3260: DNA polymerase I [K02335; EC 2.7.7.7]
- BT_0894: DNA ligase [K01972; EC 6.5.1.2]

This pathway is Nucleotide excision repair - Bacteroides thetaiotaomicron VPI-5482.
KEGG pathway bth03420
Class: Genetic Information Processing > Replication and repair
